One subsystem of EMBL GEMs Zhongshania aliphaticivorans SM2, a genome-scale metabolic model of Zhongshania aliphaticivorans SM2: 64 reactions and 57 genes.
The model file names no subsystems; reactions are grouped by the subsystem or pathway that their identifiers have in BiGG, VMH, KEGG or MetaCyc, so a group may be only a fragment of its pathway.

1. 5-dehydro-D-gluconate reductase, EC 1.1.1.69
   5-Dehydro-D-gluconate + H+ + NADPH <-> D-Gluconate + NADP+  (cytosol)
   Genes: AZF00_RS16910

2. Arabinose-5-phosphate isomerase, EC 5.3.1.13
   D-Ribulose 5-phosphate <-> D-Arabinose 5-phosphate  (cytosol)
   Genes: AZF00_RS14720

3. N-acetylmuramate 6-phosphate hydrolase, EC 4.2.1.126
   N-acetylmuramate 6-phosphate + H2O -> N-Acetyl-D-glucosamine 6-phosphate + D-Lactate  (cytosol)

4. Alcohol dehydrogenase (glycerol), EC 1.1.1.72
   D-Glyceraldehyde + H+ + NADH <-> Glycerol + NAD+  (cytosol)
   Genes: AZF00_RS15830 or WP_040802666.1

5. Glycerol kinase, EC 2.7.1.30
   ATP + Glycerol -> ADP + Glycerol 3-phosphate + H+  (cytosol)
   Genes: glpK

6. Glycerol-3-phosphate dehydrogenase (NADP), EC 1.1.1.94
   Glycerol 3-phosphate + NADP+ <-> Dihydroxyacetone phosphate + H+ + NADPH  (cytosol)
   Genes: AZF00_RS09785

7. Alkaline phosphatase, EC 3.1.3.2
   Dihydroxyacetone phosphate + H2O -> Dihydroxyacetone + Phosphate  (cytosol)
   Genes: AZF00_RS13655

8. Alcohol dehydrogenase (butanol), EC 1.1.1, 1.1.1.-
   NAD+ + Butanol <-> Butanal + H+ + NADH  (cytosol)
   Genes: AZF00_RS04515 or WP_040802666.1

9. Aldehyde dehydrogenase (butanal, NAD)
   Butanal + H2O + NAD+ -> Butyrate (n-C4:0) + 2 H+ + NADH  (cytosol)
   Genes: WP_040802474.1

10. Allantoate amidohydrolase, EC 3.5.3.9
   Allantoate + 2 H+ + 2 H2O -> CO2 + 2 Ammonium + (-)-Ureidoglycolate  (cytosol)

11. L-fucose isomerase, EC 5.3.1.3
   D Arabinose <-> D-Ribulose  (cytosol)
   Genes: mutS

12. L-arabinose isomerase, EC 5.3.1.4
   L-Arabinose <-> L-Ribulose  (cytosol)

13. L-ribulokinase (L-ribulose), EC 2.7.1.16
   ATP + L-Ribulose -> ADP + H+ + L-Ribulose 5-phosphate  (cytosol)

14. L-ribulose-phosphate 4-epimerase, EC 5.1.3.4
   L-Ribulose 5-phosphate <-> D-Xylulose 5-phosphate  (cytosol)
   Genes: WP_062384002.1

15. 3,5-cyclic-nucleotide phosphodiesterase
   H2O + Cyclic diguanosine monophosphate -> H+ + 5-Phosphoguanylyl(3->5)guanosine  (cytosol)
   Genes: AZF00_RS04930 or AZF00_RS06715 or AZF00_RS03550 or AZF00_RS16045 or AZF00_RS16740 or AZF00_RS18755 or AZF00_RS09575 or AZF00_RS18365

16. Cytidine hydrolase, EC 3.2.2.8
   Cytidine + H2O -> Cytosine + D-Ribose  (cytosol)

17. Ribokinase, EC 2.7.1.15
   ATP + D-Ribose -> ADP + H+ + Alpha-D-Ribose 5-phosphate  (cytosol)
   Genes: AZF00_RS05005

18. Phosphopentomutase, EC 5.4.2, 5.4.2.2, 5.4.2.7
   Alpha-D-Ribose 1-phosphate <-> Alpha-D-Ribose 5-phosphate  (cytosol)
   Genes: AZF00_RS02315

19. D(-)-tartrate dehydratase, EC 4.2.1.81
   D-tartrate -> H2O + Oxaloacetate  (cytosol)
   Genes: queD

20. 2-methylcitrate synthase, EC 2.3.3.5
   H2O + Oxaloacetate + Propanoyl-CoA -> 2-Methylcitrate + CoA + H+  (cytosol)

21. 2-methylcitrate dehydratase, EC 4.2.1.79
   2-Methylcitrate -> Cis-2-Methylaconitate + H2O  (cytosol)

22. 2-methylisocitrate dehydratase, EC 4.2.1.99
   Cis-2-Methylaconitate + H2O <-> Methylisocitrate  (cytosol)
   Genes: acnA or acnB

23. Methylisocitrate lyase, EC 4.1.3.30
   Methylisocitrate <-> Pyruvate + Succinate  (cytosol)

24. 3-oxoacid CoA-transferase (Succinyl-CoA: 3-methylbutanoate)
   Succinyl-CoA + 3-Methylbutanoic acid <-> Succinate + Isovaleryl-CoA  (cytosol)
   Genes: AZF00_RS03775

25. 4-methyl-2-oxopentaoate dehydrogenase (ferredoxin)
   4-Methyl-2-oxopentanoate + CoA + Ferredoxin (oxidized form 4:2) <-> CO2 + H+ + Isovaleryl-CoA + Ferredoxin (reduced form 4:2)  (cytosol)

26. 3-methyl-2-oxobutanoate dehydrogenase (ferredoxin)
   3-Methyl-2-oxobutanoate + CoA + Ferredoxin (oxidized form 4:2) <-> CO2 + H+ + Isobutyryl-CoA + Ferredoxin (reduced form 4:2)  (cytosol)

27. 3-methyl-2-oxopentanoate dehydrogenase (ferredoxin)
   (S)-3-Methyl-2-oxopentanoate + CoA + Ferredoxin (oxidized form 4:2) <-> CO2 + H+ + 2-Methylbutanoyl-CoA + Ferredoxin (reduced form 4:2)  (cytosol)

28. Fatty acid oxidation (Butanoyl-CoA )
   Butanoyl-CoA + FAD + H2O + NAD+ -> Acetoacetyl-CoA + FADH2 + H+ + NADH  (cytosol)
   Genes: AZF00_RS00615 and fadB

29. Galactokinase, EC 2.7.1.6
   ATP + D-Galactose <-> ADP + Alpha-D-Galactose 1-phosphate + H+  (cytosol)

30. UDPglucose--hexose-1-phosphate uridylyltransferase, EC 2.7.7.12
   Alpha-D-Galactose 1-phosphate + UDPglucose <-> D-Glucose 1-phosphate + UDPgalactose  (cytosol)

31. Phosphoglucomutase, EC 5.4.2.5
   D-Glucose 1-phosphate <-> D-Glucose 6-phosphate  (cytosol)
   Genes: WP_008248649.1 or AZF00_RS02315

32. UDPglucose 4-epimerase, EC 5.1.3.2
   UDPglucose <-> UDPgalactose  (cytosol)
   Genes: AZF00_RS12945 or galE

33. L-gulonate reductase, EC 1.1.1.380
   2 NAD+ + L-gulonate -> D-Fructuronate + 2 NADH  (cytosol)

34. Mannonate oxidoreductase, EC 1.1.1.57
   D-Mannonate + NAD+ <-> D-Fructuronate + H+ + NADH  (cytosol)
   Genes: AZF00_RS13065

35. Lactaldehyde dehydrogenase, EC 1.2.1.22
   H2O + L-Lactaldehyde + NAD+ -> 2 H+ + L-Lactate + NADH  (cytosol)
   Genes: AZF00_RS04515 or WP_040802474.1

36. Lacaldehyde reductase (S-propane-1,2-diol forming), EC 1.1.1.77
   H+ + L-Lactaldehyde + NADH <-> (S)-Propane-1,2-diol + NAD+  (cytosol)
   Genes: AZF00_RS12785 or AZF00_RS15490

37. Methylmalonyl-CoA mutase
   Succinyl-CoA -> (S)-Methylmalonyl-CoA  (cytosol)
   Genes: scpA

38. Methylmalonyl-CoA decarboxylase, EC 4.1.1.9
   H+ + (S)-Methylmalonyl-CoA -> CO2 + Propanoyl-CoA  (cytosol)

39. Phosphate acetyltransferase, EC 2.3.1.8
   Phosphate + Propanoyl-CoA -> CoA + Propanoyl phosphate  (cytosol)
   Genes: pta

40. Propionate kinase, EC 2.7.2.15
   ADP + Propanoyl phosphate <-> ATP + Propionate (n-C3:0)  (cytosol)

41. Acetate-CoA ligase (ADP-forming), EC 6.2.1.13
   ATP + CoA + Propionate (n-C3:0) -> ADP + Phosphate + Propanoyl-CoA  (cytosol)
   Genes: acs

42. Methylmalonyl-CoA epimerase, EC 5.1.99.1
   (R)-Methylmalonyl-CoA <-> (S)-Methylmalonyl-CoA  (cytosol)
   Genes: mce or AZF00_RS12275

43. Methylmalonyl-CoA mutase, EC 5.4.99.2
   Succinyl-CoA -> (R)-Methylmalonyl-CoA  (cytosol)
   Genes: scpA

44. D-mannonate hydrolyase, EC 4.2.1.8
   D-Mannonate -> 2-Dehydro-3-deoxy-D-gluconate + H2O  (cytosol)

45. 2-dehydro-3-deoxygluconokinase, EC 2.7.1.45
   2-Dehydro-3-deoxy-D-gluconate + ATP -> 2-Dehydro-3-deoxy-D-gluconate 6-phosphate + ADP + H+  (cytosol)

46. Maltose trehalose isomerase, EC 5.4.99.16
   Trehalose <-> Maltose  (cytosol)
   Genes: AZF00_RS01875

47. 2-oxopent-4-enoate hydratase, EC 4.2.1.80
   H2O + 2-Oxopent-4-enoate -> 4-Hydroxy-2-oxopentanoate  (cytosol)
   Genes: AZF00_RS11430

48. 4-hydroxy-2-oxopentanoate aldolase, EC 4.1.3.39
   4-Hydroxy-2-oxopentanoate -> Acetaldehyde + Pyruvate  (cytosol)
   Genes: dmpG or dmpG

49. Aldehyde dehydrogenase (acetaldehyde, NAD), EC 1.2.1.5
   Acetaldehyde + H2O + NAD+ -> Acetate + 2 H+ + NADH  (cytosol)
   Genes: AZF00_RS02795 or AZF00_RS13940 or WP_040802474.1

50. Aldehyde dehydrogenase (acetaldehyde, NADP), EC 1.2.1.5
   Acetaldehyde + H2O + NADP+ -> Acetate + 2 H+ + NADPH  (cytosol)
   Genes: AZF00_RS13940

51. Phenylacetate-CoA ligase, EC 6.2.1.30
   ATP + CoA + Phenylacetic acid -> AMP + Phenylacetyl-CoA + Diphosphate  (cytosol)
   Genes: paaK

52. Ring 1,2-phenylacetyl-CoA epoxidase (NADPH)
   H+ + NADPH + O2 + Phenylacetyl-CoA -> H2O + NADP+ + Ring 1,2-epoxyphenylacetyl-CoA  (cytosol)

53. Ring 1,2-epoxyphenylacetyl-CoA isomerase (oxepin-CoA forming)
   Ring 1,2-epoxyphenylacetyl-CoA <-> 2-oxepin-2(3H)-ylideneacetyl-CoA  (cytosol)
   Genes: paaG

54. Oxepin-CoA hydrolase/ 3-oxo-5,6-dehydrosuberyl-CoA semialdehyde dehydrogenase (NADP+)
   2-oxepin-2(3H)-ylideneacetyl-CoA + 2 H2O + NADP+ -> 3-oxo-5,6-dehydrosuberyl-CoA + 2 H+ + NADPH  (cytosol)
   Genes: paaZ

55. 3-oxo-5,6-dehydrosuberyl-CoA thiolase, EC 2.3.1.223
   3-oxo-5,6-dehydrosuberyl-CoA + CoA -> 2,3-dehydroadipyl-CoA + Acetyl-CoA  (cytosol)
   Genes: pcaF and paaG

56. 2,3-dehydroadipyl-CoA hydratase, EC 4.2.1.17
   2,3-dehydroadipyl-CoA + H2O <-> (3S)-3-Hydroxyadipyl-CoA  (cytosol)
   Genes: AZF00_RS04035 or AZF00_RS10305 or fadB

57. 3-hydroxyadipyl-CoA dehydrogenase (NAD+), EC 1.1.1.35
   (3S)-3-Hydroxyadipyl-CoA + NAD+ <-> H+ + NADH + 3-Oxoadipyl-CoA  (cytosol)

58. Phosphoglycolate phosphatase, EC 3.1.3.18
   2-Phosphoglycolate + H2O -> Glycolate + Phosphate  (cytosol)
   Genes: WP_008248649.1 or AZF00_RS00965 or AZF00_RS09555 or AZF00_RS13665

59. Phosphomannomutase, EC 5.4.2.8
   D-Mannose 1-phosphate <-> D-Mannose 6-phosphate  (cytosol)
   Genes: AZF00_RS02315 or AZF00_RS17705

60. Tartronate semialdehyde reductase, EC 1.1.1.60
   2-Hydroxy-3-oxopropanoate + H+ + NADH <-> (R)-Glycerate + NAD+  (cytosol)
   Genes: AZF00_RS07270

61. Xylose isomerase, EC 5.3.1.5
   D-Glucose <-> D-Fructose  (cytosol)

62. Hexokinase (D-fructose:ATP), EC 2.7.1.4
   ATP + D-Fructose -> ADP + D-Fructose 6-phosphate + H+  (cytosol)
   Genes: AZF00_RS13060 or AZF00_RS14455

63. Formyl-CoA Transferase, EC 2.8.3.16
   Formyl-CoA + Oxalate <-> Formate + Oxalyl-CoA  (cytosol)
   Genes: AZF00_RS18260

64. Oxalyl-CoA decarboxylase, EC 4.1.1.8
   H+ + Oxalyl-CoA -> CO2 + Formyl-CoA  (cytosol)

Genes: AZF00_RS16910, AZF00_RS14720, acs, AZF00_RS15830, WP_040802666.1, AZF00_RS04515, AZF00_RS02795, AZF00_RS13940, WP_040802474.1, AZF00_RS13655, mutS, AZF00_RS04930, AZF00_RS06715, AZF00_RS03550, AZF00_RS16045, AZF00_RS16740, AZF00_RS18755, AZF00_RS09575, AZF00_RS18365, AZF00_RS04035, AZF00_RS10305, fadB, queD, AZF00_RS00615, AZF00_RS18260, AZF00_RS09785, glpK, AZF00_RS13060, AZF00_RS14455, dmpG, AZF00_RS12785, AZF00_RS15490, AZF00_RS13065, acnA, acnB, mce, AZF00_RS12275, scpA, AZF00_RS01875, AZF00_RS03775, AZF00_RS11430, paaZ, pcaF, paaG, paaK, WP_008248649.1, AZF00_RS00965, AZF00_RS09555, AZF00_RS13665, AZF00_RS02315, AZF00_RS17705, pta, AZF00_RS05005, WP_062384002.1, AZF00_RS07270, AZF00_RS12945, galE

Subsystem: Alternate Carbon Metabolism